Organism: Martinezella paranaensis. Proteins placed by automatic annotation (unreviewed entries).

Member: ureidoglycolate lyase (EC 4.3.2.3). Genes: allA (GGD50_005084, A0A7W9D402)
  (S)-ureidoglycolate = urea + glyoxylate [RHEA:11304]

Pathway: (S)-allantoin degradation (nitrogen metabolism) in Martinezella paranaensis.
